# Porphyrin metabolism - Candidatus Ruthia magnifica (Calyptogena magnifica)
KEGG pathway rma00860
Organism: Candidatus Ruthia magnifica (Calyptogena magnifica) (Prokaryotes > Bacteria > other Gammaproteobacteria > Ruthturnera)
The steps and any description are KEGG's general ones. This genome's genes are matched to them by orthology.
Class: Metabolism > Metabolism of cofactors and vitamins

[Heme biosynthesis, plants and bacteria, glutamate => heme (module M00121, complete in this genome)]
(1) L-Glutamate => L-Glutamyl-tRNA(Glu). tRNA(Glu) + L-Glutamate + ATP <=> L-Glutamyl-tRNA(Glu) + Diphosphate + AMP (R05578, EC 6.1.1.17). Catalysed by glutamyl-tRNA synthetase: Rmag_0474.
(2) L-Glutamyl-tRNA(Glu) => (S)-4-Amino-5-oxopentanoate. L-Glutamyl-tRNA(Glu) + NADPH + H+ <=> (S)-4-Amino-5-oxopentanoate + tRNA(Glu) + NADP+ (R04109, EC 1.2.1.70). Catalysed by glutamyl-tRNA reductase: Rmag_0730.
(3) (S)-4-Amino-5-oxopentanoate => 5-Aminolevulinate. 5-Aminolevulinate <=> (S)-4-Amino-5-oxopentanoate (R02272, EC 5.4.3.8). Catalysed by glutamate-1-semialdehyde 2,1-aminomutase: Rmag_0222.
(4) 5-Aminolevulinate => Porphobilinogen. 2 5-Aminolevulinate <=> Porphobilinogen + 2 H2O (R00036, EC 4.2.1.24). Catalysed by porphobilinogen synthase: Rmag_0409.
(5) Porphobilinogen => Hydroxymethylbilane. 4 Porphobilinogen + H2O <=> Hydroxymethylbilane + 4 Ammonia (R00084, EC 2.5.1.61). Catalysed by hydroxymethylbilane synthase: Rmag_0783.
(6) Hydroxymethylbilane => Uroporphyrinogen III. Hydroxymethylbilane <=> Uroporphyrinogen III + H2O (R03165, EC 4.2.1.75). Catalysed by uroporphyrinogen-III synthase: Rmag_0853.
(7) Uroporphyrinogen III => Coproporphyrinogen III. Uroporphyrinogen III <=> Coproporphyrinogen III + 4 CO2 (R03197, EC 4.1.1.37). Catalysed by uroporphyrinogen decarboxylase: Rmag_1026.
(8) Coproporphyrinogen III => Protoporphyrinogen IX. Coproporphyrinogen III + Oxygen <=> Protoporphyrinogen IX + 2 CO2 + 2 H2O (R03220, EC 1.3.3.3). Catalysed by coproporphyrinogen III oxidase: Rmag_0496.
(9) Protoporphyrinogen IX => Protoporphyrin. Protoporphyrinogen IX + 3 Acceptor <=> Protoporphyrin + 3 Reduced acceptor (R12605, EC 1.3.99.-). Catalysed by protoporphyrinogen IX oxidase: Rmag_0774.
(10) Protoporphyrin => Heme. Protoporphyrin + Fe2+ <=> Heme + 2 H+ (R00310, EC 4.98.1.1). Catalysed by protoporphyrin/coproporphyrin ferrochelatase: Rmag_0522.

[Siroheme biosynthesis, glutamyl-tRNA => siroheme (module M00846, complete in this genome)]
(1) L-Glutamyl-tRNA(Glu) => (S)-4-Amino-5-oxopentanoate. Reaction R04109 (Rmag_0730), as in step 2 of module M00121.
(2) (S)-4-Amino-5-oxopentanoate => 5-Aminolevulinate. Reaction R02272 (Rmag_0222), as in step 3 of module M00121.
(3) 5-Aminolevulinate => Porphobilinogen. Reaction R00036 (Rmag_0409), as in step 4 of module M00121.
(4) Porphobilinogen => Hydroxymethylbilane. Reaction R00084 (Rmag_0783), as in step 5 of module M00121.
(5) Hydroxymethylbilane => Uroporphyrinogen III. Reaction R03165 (Rmag_0853), as in step 6 of module M00121.
(6) Uroporphyrinogen III => Precorrin 2. 2 S-Adenosyl-L-methionine + Uroporphyrinogen III <=> 2 S-Adenosyl-L-homocysteine + Precorrin 2 (R03194, EC 2.1.1.107). Catalysed by uroporphyrin-III C-methyltransferase / precorrin-2 dehydrogenase / sirohydrochlorin ferrochelatase: Rmag_0270.
(7) Precorrin 2 => Sirohydrochlorin. Precorrin 2 + NAD+ <=> Sirohydrochlorin + NADH + H+ (R03947, EC 1.3.1.76). Catalysed by uroporphyrin-III C-methyltransferase / precorrin-2 dehydrogenase / sirohydrochlorin ferrochelatase: Rmag_0270.
(8) Sirohydrochlorin => Siroheme. Siroheme + 2 H+ <=> Fe2+ + Sirohydrochlorin (R02864, EC 4.99.1.4). Catalysed by uroporphyrin-III C-methyltransferase / precorrin-2 dehydrogenase / sirohydrochlorin ferrochelatase: Rmag_0270.

[Further reactions]
* Cobyrinate => Cob(II)yrinate a,c diamide. Cobyrinate + 2 L-Glutamine + 2 ATP + 2 H2O <=> Cob(II)yrinate a,c diamide + 2 L-Glutamate + 2 ADP + 2 Orthophosphate (R05815, EC 6.3.5.11). Catalysed by cobyrinic acid a,c-diamide synthase: Rmag_0858.
* Hydrogenobyrinate => Hydrogenobyrinate a,c diamide. Hydrogenobyrinate + 2 L-Glutamine + 2 ATP + 2 H2O <=> Hydrogenobyrinate a,c diamide + 2 Orthophosphate + 2 L-Glutamate + 2 ADP (R05224, EC 6.3.5.9). Catalysed by cobyrinic acid a,c-diamide synthase: Rmag_0858.
* Coproporphyrin III => Fe-coproporphyrin III. Fe-coproporphyrin III + 2 H+ <=> Coproporphyrin III + Fe2+ (R11329, EC 4.99.1.9). Catalysed by protoporphyrin/coproporphyrin ferrochelatase: Rmag_0522.
* Uroporphyrinogen I => Coproporphyrinogen I. Uroporphyrinogen I <=> Coproporphyrinogen I + 4 CO2 (R04972, EC 4.1.1.37). Catalysed by uroporphyrinogen decarboxylase: Rmag_1026.
* Heme => Heme O. Heme + H2O + trans,trans-Farnesyl diphosphate <=> Heme O + Diphosphate (R07411, EC 2.5.1.141). Catalysed by heme o synthase: Rmag_0030.
* Heme O => Heme A. Heme O + H2O + 2 Acceptor <=> Heme A + 2 Reduced acceptor (R07412, EC 1.17.99.9). Catalysed by heme a synthase: Rmag_0032.

[Modules complete in this genome]
* Heme biosynthesis, plants and bacteria, glutamate => heme (M00121)
* Siroheme biosynthesis, glutamyl-tRNA => siroheme (M00846)
